Organism: Amphiprion percula. Proteins placed by automatic annotation (unreviewed entries).

Sub-pathway: allantoate from (S)-allantoin
Step 1 of 1: allantoinase (EC 3.5.2.5). Genes: ENSAPEG00000021517.1 (A0A3P8U0D8)
  (S)-allantoin + H2O = allantoate + H(+) [RHEA:17029]

Pathway: (S)-allantoin degradation (nitrogen metabolism) in Amphiprion percula.
